Organism: Larkinella terrae. Proteins placed by automatic annotation (unreviewed entries).

Sub-pathway: N(2)-acetyl-L-ornithine from L-glutamate
Step 2 of 4: acetylglutamate kinase (EC 2.7.2.8). Genes: argB (GJJ30_29715, A0A7K0EVC2)
  N-acetyl-L-glutamate + ATP = N-acetyl-L-glutamyl 5-phosphate + ADP [RHEA:14629]
Step 3 of 4: N-acetyl-gamma-glutamyl-phosphate reductase (EC 1.2.1.38). Genes: argC (GJJ30_01605, A0A7K0EDM0)
  N-acetyl-L-glutamate 5-semialdehyde + phosphate + NADP(+) = N-acetyl-L-glutamyl 5-phosphate + NADPH + H(+) [RHEA:21588]

Sub-pathway: carbamoyl phosphate from bicarbonate
Step 1 of 1: carbamoyl-phosphate synthase (glutamine-hydrolyzing) (EC 6.3.5.5). Genes: carA (GJJ30_08910, A0A7K0EHY9)
  hydrogencarbonate + L-glutamine + 2 ATP + H2O = carbamoyl phosphate + L-glutamate + 2 ADP + phosphate + 2 H(+) [RHEA:18633]
  L-glutamine + H2O = L-glutamate + NH4(+) [RHEA:15889]

Sub-pathway: L-arginine from L-ornithine and carbamoyl phosphate
Step 3 of 3: argininosuccinate lyase (EC 4.3.2.1). Genes: argH (GJJ30_06855, A0A7K0EGN1)
  2-(N(omega)-L-arginino)succinate = fumarate + L-arginine [RHEA:24020]

Not placed at a step:
Member: N-succinylornithine carbamoyltransferase (EC 2.1.3.11). Genes: argF' (GJJ30_29720, A0A7K0EUL6)
  N(2)-succinyl-L-ornithine + carbamoyl phosphate = N(2)-succinyl-L-citrulline + phosphate + H(+) [RHEA:25884]
Other members. Genes: GJJ30_01595 (A0A7K0EES6)

Pathway: L-arginine biosynthesis (amino-acid biosynthesis) in Larkinella terrae.
